Solute transport > carrier-mediated transport > MFS superfamily > OCT family
Sorghum bicolor, MapMan bin assignment (PLAZA 5.0)

Identifier: 24.2.2.3
Parent bin: Solute transport > carrier-mediated transport > MFS superfamily
Child terms with annotated genes: Solute transport > carrier-mediated transport > MFS superfamily > OCT family > nicotinate transporter (NiaP) (6); Solute transport > carrier-mediated transport > MFS superfamily > OCT family > organic cation transporter (OCT) (4)

Solute transport > carrier-mediated transport > MFS superfamily > OCT family > nicotinate transporter (NiaP) (6):
LOC110434023 LOC8059322 LOC8062232 LOC8062463 LOC8077261 Sobic.002G346600

Solute transport > carrier-mediated transport > MFS superfamily > OCT family > organic cation transporter (OCT) (4):
LOC8056334, LOC8066847, LOC8080451, LOC8080452
